MapMan bin: 8 > 1 > 5
Species: Solanum tuberosum
Database: MapMan bin assignment (Mercator4 v7, UniTato)
Identifier: 8.1.5
Parent bin: Secondary metabolism > terpenoid biosynthesis
Child terms with annotated genes: 8 > 1 > 5 > 3 (2); 8 > 1 > 5 > 1 (4); 8 > 1 > 5 > 2 (3)

8 > 1 > 5 > 3 (2):
Soltu.DM.04G026280, Soltu.DM.04G019820

8 > 1 > 5 > 1 (4):
- Soltu.DM.10G028430
- Soltu.DM.10G028420
- Soltu.DM.10G016360
- Soltu.DM.01G050130

8 > 1 > 5 > 2 (3):
- Soltu.DM.01G045860
- Soltu.DM.02G007460
- Soltu.DM.04G032150
